Pathway: Ribosome - Vidua chalybeata (village indigobird)
KEGG pathway vcha03010
Organism: Vidua chalybeata (village indigobird) (Eukaryotes > Animals > Birds > Passeriformes)
The steps and any description are KEGG's general ones. This genome's genes are matched to them by orthology.
Only part of this genome's gene assignments is listed here.
Class: Genetic Information Processing > Translation

[Genes]
RPL11 (128799917): large subunit ribosomal protein L11e [K02868]
RPL12 (128798450): large subunit ribosomal protein L12e [K02870]
MRPL14 (128784995): large subunit ribosomal protein L14 [K02874]
MRPL15 (128795180): large subunit ribosomal protein L15 [K02876]
RPL15 (128793041): large subunit ribosomal protein L15e [K02877]
MRPL16 (128789357): large subunit ribosomal protein L16 [K02878]
MRPL18 (128786439): large subunit ribosomal protein L18 [K02881]
RPL18A (128787730): large subunit ribosomal protein L18Ae [K02882]
MRPL20 (128798841): large subunit ribosomal protein L20 [K02887]
RPL21 (128784252): large subunit ribosomal protein L21e [K02889]
RPL22L1 (128793196): large subunit ribosomal protein L22e [K02891]
RPL22 (128798770): large subunit ribosomal protein L22e [K02891]
MRPL23 (128790267): large subunit ribosomal protein L23 [K02892]
RPL23A (128798183): large subunit ribosomal protein L23Ae [K02893]
RPL23 (128800404): large subunit ribosomal protein L23e [K02894]
MRPL24 (128801269): large subunit ribosomal protein L24 [K02895]
RPL26L1 (128795506): large subunit ribosomal protein L26e [K02898]
RPL27 (128800311): large subunit ribosomal protein L27e [K02901]
MRPL28 (128795972): large subunit ribosomal protein L28 [K02902]
MRPL3 (128798789): large subunit ribosomal protein L3 [K02906]
RPL30 (128784104): large subunit ribosomal protein L30e [K02908]
RPL31 (128784783): large subunit ribosomal protein L31e [K02910]
MRPL33 (128785563): large subunit ribosomal protein L33 [K02913]
RPL34 (128787376): large subunit ribosomal protein L34e [K02915]
RPL35 (128798590): large subunit ribosomal protein L35e [K02918]
RPL36 (128800595): large subunit ribosomal protein L36e [K02920]
RPL37 (128781715): large subunit ribosomal protein L37e [K02922]
128783020: large subunit ribosomal protein L37e [K02922]
UBA52 (128800741): ubiquitin-large subunit ribosomal protein L40e [K02927]
RPL7A (128798404): large subunit ribosomal protein L7Ae [K02936]
RPL8 (128784463): large subunit ribosomal protein L8e [K02938]
MRPL9 (128801263): large subunit ribosomal protein L9 [K02939]
RPLP1 (128793834): large subunit ribosomal protein LP1 [K02942]
RPLP2 (128789223): large subunit ribosomal protein LP2 [K02943]
MRPS12 (128802228): small subunit ribosomal protein S12 [K02950]
RPS12 (128785811): small subunit ribosomal protein S12e [K02951]
MRPS14 (128792173): small subunit ribosomal protein S14 [K02954]
RPS15 (128800777): small subunit ribosomal protein S15e [K02958]
RPS16 (128788316): small subunit ribosomal protein S16e [K02960]
MRPS18A (128785882): small subunit ribosomal protein S18 [K02963]
MRPS2 (128798615): small subunit ribosomal protein S2 [K02967]
RPS20 (128802138): small subunit ribosomal protein S20e [K02969]
RPS21 (128796536): small subunit ribosomal protein S21e [K02971]
RPS24 (128791256): small subunit ribosomal protein S24e [K02974]
RPS27A (128785733): ubiquitin-small subunit ribosomal protein S27Ae [K02977]
RPS27 (128801117): small subunit ribosomal protein S27e [K02978]
RPS28 (128800632): small subunit ribosomal protein S28e [K02979]
RPS29 (128789522): small subunit ribosomal protein S29e [K02980]
RPS2 (128796018): small subunit ribosomal protein S2e [K02981]
RPS3A (128787215): small subunit ribosomal protein S3Ae [K02984]
RPS4X (128795238): small subunit ribosomal protein S4e [K02987]
MRPS6 (128781675): small subunit ribosomal protein S6 [K02990]
RPS6 (128802454): small subunit ribosomal protein S6e [K02991]
MRPS7 (128797588): small subunit ribosomal protein S7 [K02992]
RPS7 (128784991): small subunit ribosomal protein S7e [K02993]
RPS8 (128792385): small subunit ribosomal protein S8e [K02995]
MRPS9 (128784758): small subunit ribosomal protein S9 [K02996]
RPSA (128799098): small subunit ribosomal protein SAe [K02998]
128801770: guanine nucleotide-binding protein subunit beta-2-like 1 protein [K14753]
MRPS25 (128793997): small subunit ribosomal protein S25 [K17404]
MRPS33 (128788606): small subunit ribosomal protein S33 [K17411]
128802382: small subunit ribosomal protein S36 [K17414]
MRPL38 (128797785): large subunit ribosomal protein L38 [K17419]
MRPL41 (128798526): large subunit ribosomal protein L41 [K17422]
MRPL42 (128788064): large subunit ribosomal protein L42 [K17423]
MRPL43 (128791364): large subunit ribosomal protein L43 [K17424]
MRPL44 (128793075): large subunit ribosomal protein L44 [K17425; EC 3.1.26.-]
MRPL46 (128794479): large subunit ribosomal protein L46 [K17427]
MRPL50 (128782484): large subunit ribosomal protein L50 [K17431]
MRPL54 (128800636): large subunit ribosomal protein L54 [K17435]
MRPL55 (128793463): large subunit ribosomal protein L55 [K17436]
